Gluconeogenesis in Corynebacterium glutamicum

Class: Carbohydrate biosynthesis. Proteins placed by automatic annotation (unreviewed entries).

Member: phosphoenolpyruvate carboxykinase (GTP) (EC 4.1.1.32). Genes: pckA (AUP69_07220, Q6F5A5)
  oxaloacetate + GTP = phosphoenolpyruvate + GDP + CO2 [RHEA:10388]
Member: pyruvate, water dikinase (EC 2.7.9.2). Genes: pps (AUP69_08920, Q2XUR1)
  pyruvate + ATP + H2O = phosphoenolpyruvate + AMP + phosphate + 2 H(+) [RHEA:11364]
Member: glucose-6-phosphate isomerase (EC 5.3.1.9). Genes: pgi (AUP69_13310, Q2XUR4)
  alpha-D-glucose 6-phosphate = beta-D-fructose 6-phosphate [RHEA:11816]
Member: triose-phosphate isomerase (EC 5.3.1.1). Genes: tpi (AUP69_02185, Q2XUQ3)
  D-glyceraldehyde 3-phosphate = dihydroxyacetone phosphate [RHEA:18585]
Member: pyruvate carboxylase (EC 6.4.1.1). Genes: pyc (O54587), pyc (AUP69_14055, Q8L2G4)
  hydrogencarbonate + pyruvate + ATP = oxaloacetate + ADP + phosphate + H(+) [RHEA:20844]
